# Mycolic acid biosynthesis - Azospira inquinata
KEGG pathway aiq00074
Organism: Azospira inquinata (Prokaryotes > Bacteria > Betaproteobacteria > Azospira)
The steps and any description are KEGG's general ones. This genome's genes are matched to them by orthology.
Only part of this genome's gene assignments is listed here.
Class: Metabolism > Lipid metabolism

Mycolic acids are alpha-alkyl, beta-hydroxy long-chain fatty acids, which are essential components of the cell walls of mycobacteria and related bacteria such as Nocardia and Rhodococcus. The structures of mycolic acids are composed of a meromycolic chain and an alpha-branch. Functional groups and carbon chain lengths vary depending on the genus, species and strain levels of bacteria. Corynebacteria also synthesize mycolic acids, called corynomycolic acids, which are shorter and less modified than mycobacterial mycolic acids. In mycobacteria, the biosynthetic pathway starts with de novo synthesis and elongation of fatty acids by FAS I and FAS II, respectively. FAS II products undergo further elongation, desaturation and modification to produce meromycolic acids, while carboxylation of very-long-chain acyl-CoA further elongated by FAS I yields carboxyacyl-CoA (alpha-branch). Mycolic beta-ketoester formed by condensation of the activated meromycolic chain and the carboxylated acyl chain, upon reduction, leads to the mature mycolate, TMM (trehalose monomycolate). Mycolyltransferase (Ag85) then catalyzes the transfer of a mycolate from TMM to the cell wall arabinogalactan and to other TMMs to form mAGP and TDM (trehalose dimycolate), respectively.

Reactions:
  Malonyl-CoA + Acyl-carrier protein => Malonyl-[acyl-carrier protein]. Malonyl-CoA + Acyl-carrier protein <=> CoA + Malonyl-[acyl-carrier protein] (R01626, EC 2.3.1.39). Catalysed by [acyl-carrier-protein] S-malonyltransferase: fabD (Azoinq_14405).
  Apo-[acyl-carrier protein] => Acyl-carrier protein. CoA + Apo-[acyl-carrier protein] <=> Adenosine 3',5'-bisphosphate + Acyl-carrier protein (R01625, EC 2.7.8.7). Catalysed by holo-[acyl-carrier protein] synthase: Azoinq_14325.
